EMBL GEMs Bordetella avium 197N: Purine and Pyrimidine Biosynthesis
Organism: Bordetella avium 197N
23 reactions and 24 genes.
The model file names no subsystems; reactions are grouped by the subsystem or pathway that their identifiers have in BiGG, VMH, KEGG or MetaCyc, so a group may be only a fragment of its pathway.

1. Adenylosuccinate synthase (ADSS), EC 6.3.4.4
   L-Aspartate + GTP + IMP => N6-(1,2-Dicarboxyethyl)-AMP + GDP + 2 H+ + Phosphate  (cytosol)
   Genes: WP_086935796.1

2. Adenylsuccinate lyase (ADSL1r), EC 4.3.2.2
   N6-(1,2-Dicarboxyethyl)-AMP <=> AMP + Fumarate  (cytosol)
   Genes: purB [WP_012417807_1]

3. Adenylosuccinate lyase (ADSL2r), EC 4.3.2.2
   (S)-2-[5-Amino-1-(5-phospho-D-ribosyl)imidazole-4-carboxamido]succinate <=> 5-Amino-1-(5-Phospho-D-ribosyl)imidazole-4-carboxamide + Fumarate  (cytosol)
   Genes: purB [WP_012417807_1]

4. Phosphoribosylaminoimidazolecarboxamide formyltransferase (AICART), EC 2.1.2.3
   10-Formyltetrahydrofolate + 5-Amino-1-(5-Phospho-D-ribosyl)imidazole-4-carboxamide <=> 5-Formamido-1-(5-phospho-D-ribosyl)imidazole-4-carboxamide + 5,6,7,8-Tetrahydrofolate  (cytosol)
   Genes: purH [WP_012418418_1]

5. IMP cyclohydrolase (IMPC), EC 3.5.4.10
   H2O + IMP <=> 5-Formamido-1-(5-phospho-D-ribosyl)imidazole-4-carboxamide  (cytosol)
   Genes: purH [WP_012418418_1]

6. Phosphoribosylglycinamide formyltransferase (GARFT), EC 2.1.2.2
   10-Formyltetrahydrofolate + N1-(5-Phospho-D-ribosyl)glycinamide <=> N2-Formyl-N1-(5-phospho-D-ribosyl)glycinamide + H+ + 5,6,7,8-Tetrahydrofolate  (cytosol)
   Genes: WP_012417094.1

7. Phosphoribosylformylglycinamidine synthase (PRFGS), EC 6.3.5.3
   ATP + N2-Formyl-N1-(5-phospho-D-ribosyl)glycinamide + L-Glutamine + H2O => ADP + 2-(Formamido)-N1-(5-phospho-D-ribosyl)acetamidine + L-Glutamate + H+ + Phosphate  (cytosol)
   Genes: WP_039052055.1

8. Phosphoribosylaminoimidazole synthase (PRAIS), EC 6.3.3.1
   ATP + 2-(Formamido)-N1-(5-phospho-D-ribosyl)acetamidine => ADP + 5-amino-1-(5-phospho-D-ribosyl)imidazole + 2 H+ + Phosphate  (cytosol)
   Genes: WP_012416419.1

9. Aspartate carbamoyltransferase (ASPCT), EC 2.1.3.2
   L-Aspartate + Carbamoyl phosphate => N-Carbamoyl-L-aspartate + H+ + Phosphate  (cytosol)
   Genes: U0029_RS06225 [WP_012417975_1]

10. Dihydroorotase (DHORTS), EC 3.5.2.3
   (S)-Dihydroorotate + H2O <=> N-Carbamoyl-L-aspartate + H+  (cytosol)
   Genes: U0029_RS14325 [WP_012416321_1] or U0029_RS05380 [WP_012418083_1] or pyrC [WP_012418529_1] or WP_039051864.1

11. CTP synthase (glutamine) (CTPS2), EC 6.3.4.2
   ATP + L-Glutamine + H2O + UTP => ADP + CTP + L-Glutamate + 2 H+ + Phosphate  (cytosol)
   Genes: U0029_RS11585 [WP_012416847_1]

12. Dihydoorotic acid dehydrogenase (quinone8) (DHORD2)
   (S)-Dihydroorotate + Ubiquinone-8 => Orotate + Ubiquinol-8  (cytosol)
   Genes: U0029_RS03370 [WP_012418395_1]

13. Orotate phosphoribosyltransferase (ORPT), EC 2.4.2.10
   Orotidine 5'-phosphate + Diphosphate <=> Orotate + 5-Phospho-alpha-D-ribose 1-diphosphate  (cytosol)
   Genes: pyrE [WP_012418818_1]

14. Glutamine phosphoribosyldiphosphate amidotransferase (GLUPRT), EC 2.4.2.14
   L-Glutamine + H2O + 5-Phospho-alpha-D-ribose 1-diphosphate => L-Glutamate + Diphosphate + 5-Phospho-beta-D-ribosylamine  (cytosol)
   Genes: WP_012417397.1 or WP_039051568.1

15. Phosphoribosylglycinamide synthase (PRAGSr), EC 6.3.4.13
   ATP + Glycine + 5-Phospho-beta-D-ribosylamine <=> ADP + N1-(5-Phospho-D-ribosyl)glycinamide + H+ + Phosphate  (cytosol)
   Genes: WP_086935794.1

16. GAR transformylase-T (GART), EC 2.1.2.-
   ATP + Formate + N1-(5-Phospho-D-ribosyl)glycinamide => ADP + N2-Formyl-N1-(5-phospho-D-ribosyl)glycinamide + H+ + Phosphate  (cytosol)
   Genes: purT [WP_012418751_1]

17. Dihydroorotic acid (menaquinone-8) (DHORD5)
   (S)-Dihydroorotate + Menaquinone 8 => Menaquinol 8 + Orotate  (cytosol)
   Genes: U0029_RS03370 [WP_012418395_1]

18. Dihydoorotic acid dehydrogenase  irreversible (DHORDi), EC 1.3.99.11
   (S)-Dihydroorotate + O2 => Hydrogen peroxide + Orotate  (cytosol)
   Genes: U0029_RS03370 [WP_012418395_1]

19. IMP dehydrogenase (IMPD), EC 1.1.1.205
   H2O + IMP + NAD+ => H+ + NADH + Xanthosine 5'-phosphate  (cytosol)
   Genes: guaB [WP_012417242_1] or WP_039051455.1

20. GMP synthase (GMPS), EC 6.3.5.2
   ATP + Ammonium + Xanthosine 5'-phosphate => AMP + GMP + 2 H+ + Diphosphate  (cytosol)
   Genes: WP_012417469.1

21. GMP synthase (GMPS2), EC 6.3.5.2
   ATP + L-Glutamine + H2O + Xanthosine 5'-phosphate => AMP + L-Glutamate + GMP + 2 H+ + Diphosphate  (cytosol)
   Genes: guaA [WP_012417243_1] or WP_012417469.1

22. Orotidine-5'-phosphate decarboxylase (OMPDC), EC 4.1.1.23
   H+ + Orotidine 5'-phosphate => CO2 + UMP  (cytosol)
   Genes: pyrF [WP_012416271_1]

23. Phosphoribosylaminoimidazolesuccinocarboxamide synthase (PRASCSi), EC 6.3.2.6
   5-amino-1-(5-phospho-D-ribosyl)imidazole-4-carboxylate + L-Aspartate + ATP => (S)-2-[5-Amino-1-(5-phospho-D-ribosyl)imidazole-4-carboxamido]succinate + ADP + H+ + Phosphate  (cytosol)
   Genes: WP_039051487.1

Genes: purB, WP_086935796.1, purH, U0029_RS06225, U0029_RS11585, U0029_RS03370, U0029_RS14325, U0029_RS05380, pyrC, WP_039051864.1, WP_012417094.1, purT, WP_012417397.1, WP_039051568.1, WP_012417469.1, guaA, guaB, WP_039051455.1, pyrF, pyrE, WP_086935794.1, WP_012416419.1, WP_039051487.1, WP_039052055.1